Myo-inositol degradation into acetyl-CoA in Jeotgalibacillus proteolyticus

Class: Polyol metabolism. Proteins placed by automatic annotation (unreviewed entries).

Sub-pathway: acetyl-CoA from myo-inositol
Step 2 of 7: myo-inosose-2 dehydratase (EC 4.2.1.44). Genes: iolE (C4B60_17960, A0A2S5G8B2)
  scyllo-inosose = 3D-3,5/4-trihydroxycyclohexane-1,2-dione + H2O [RHEA:14065]
Step 5 of 7: 5-dehydro-2-deoxygluconokinase (EC 2.7.1.92). Genes: iolC (C4B60_17975, A0A2S5G8E4)
  5-dehydro-2-deoxy-D-gluconate + ATP = 6-phospho-5-dehydro-2-deoxy-D-gluconate + ADP + H(+) [RHEA:13497]
Step 7 of 7: methylmalonate-semialdehyde dehydrogenase (CoA acylating) (EC 1.2.1.27). Genes: mmsA (C4B60_17985, A0A2S5G8C4)
  2-methyl-3-oxopropanoate + NAD(+) + CoA + H2O = propanoyl-CoA + hydrogencarbonate + NADH + H(+) [RHEA:20804]
  3-oxopropanoate + NAD(+) + CoA + H2O = hydrogencarbonate + acetyl-CoA + NADH + H(+) [RHEA:76615]
Step 7 of 7: methylmalonate-semialdehyde dehydrogenase (CoA acylating) (EC 1.2.1.27). Genes: mmsA (C4B60_12210, A0A2S5GBP1)
  3-oxopropanoate + NAD(+) + CoA + H2O = hydrogencarbonate + acetyl-CoA + NADH + H(+) [RHEA:76615]
  2-methyl-3-oxopropanoate + NAD(+) + CoA + H2O = propanoyl-CoA + hydrogencarbonate + NADH + H(+) [RHEA:20804]
